Path2Models BMID000000141541: Lipoic acid metabolism
Organism: Drosophila willistoni
5 reactions and 3 genes.
The model assigns no subsystems; reactions are grouped by the KEGG pathway of their KEGG reaction, so a group may be only a fragment of its pathway. Arrows are two-way because the pipeline did not curate directions.

- 2 5'-deoxyadenosine + 2 L-methionine zwitterion + a [lipoyl-carrier protein] N6-lipoyl-L-lysine ⇌ 2 S-adenosyl-L-methionine + Protein N6-(octanoyl)lysine + 2 a sulfur acceptor in the intracellular. protein N6-(octanoyl)lysine:sulfur sulfurtransferase (EC 2.8.1.8), encoded by Las.
- apoprotein + octanoyl-[acyl-carrier protein] ⇌ Protein N6-(octanoyl)lysine + holo-[acyl-carrier protein] in the intracellular. octanoyl-[acp]:protein N6-octanoyltransferase (EC 2.3.1.181), encoded by Lipt2.
- holo-[acyl-carrier protein] + a [lipoyl-carrier protein] N6-lipoyl-L-lysine ⇌ Lipoyl-[acp] + apoprotein in the intracellular. lipoyl-[acp]:protein N6-lipoyltransferase (EC 2.3.1.181), encoded by Lipt2.
- 2 5'-deoxyadenosine + 2 L-methionine zwitterion + Lipoyl-[acp] ⇌ 2 S-adenosyl-L-methionine + 2 a sulfur acceptor + octanoyl-[acyl-carrier protein] in the intracellular. octanoyl-[acp]:sulfur sulfurtransferase (EC 2.8.1.8), encoded by Las.
- AMP + a [lipoyl-carrier protein] N6-lipoyl-L-lysine ⇌ lipoyl-AMP(1-) + apoprotein in the intracellular. R07771 (EC 2.7.7.63), encoded by Dwil_GK17909.

Genes: Las, Lipt2, Dwil_GK17909